Pyruvate metabolism in Lentibacter algarum DSM 24677
Subsystem of EMBL GEMs Lentibacter algarum DSM 24677, a genome-scale metabolic model of Lentibacter algarum DSM 24677. It holds 9 reactions and 11 genes.
The model file names no subsystems; reactions are grouped by the subsystem or pathway that their identifiers have in BiGG, VMH, KEGG or MetaCyc, so a group may be only a fragment of its pathway.

reaction | equation | compartment | EC | gene rule | PMID
ACKr: Acetate kinase | Acetate + ATP <=> Acetyl phosphate + ADP | cytosol | 2.7.2.15 | DSM117340_RS00095 | -
PTAr: Phosphotransacetylase | Acetyl-CoA + Phosphate <=> Acetyl phosphate + Coenzyme A | cytosol | 2.3.1.8 | DSM117340_RS00090 | -
ACS: Acetyl-CoA synthetase | Acetate + ATP + Coenzyme A => Acetyl-CoA + AMP + Diphosphate | cytosol | 6.2.1.1 | WP_089888312.1 or acs or (WP_089888312.1 and WP_089891159.1) | -
LacR: Lactate racemase | L-Lactate <=> D-Lactate | cytosol | 5.1.2.1 | - | -
LALDO: D-Lactaldehyde NAD+ oxidoreductase (glutathione-formylating) | Reduced glutathione + D-Lactaldehyde + Nicotinamide adenine dinucleotide <=> H+ + (R)-S-Lactoylglutathione + Nicotinamide adenine dinucleotide - reduced | cytosol | - | DSM117340_RS15455 | -
PFOR: Pyruvate flavodoxin oxidoreductase | Coenzyme A + H+ + Pyruvate + Flavodoxin (oxidized) - obsolete => Acetyl-CoA + CO2 + Flavodoxin (reduced) - obsolete | cytosol | 1.2.7.-, 1.2.7.1 | DSM117340_RS03145 and DSM117340_RS09250 | -
PYRDC: Pyruvate decarboxylase | H+ + Pyruvate => Acetaldehyde + CO2 | cytosol | 4.1.1.1 | DSM117340_RS03600 | -
ALCD2ir: Alcohol dehydrogenase  reverse rxn  acetaldehyde   ethanol | Acetaldehyde + H+ + Nicotinamide adenine dinucleotide - reduced => Ethanol + Nicotinamide adenine dinucleotide | cytosol | 1.1.1.71 | WP_089889128.1 | -
ALCD2x: Alcohol dehydrogenase (ethanol) | Ethanol + Nicotinamide adenine dinucleotide <=> Acetaldehyde + H+ + Nicotinamide adenine dinucleotide - reduced | cytosol | 1.1.1.71 | DSM117340_RS00050 or WP_089889128.1 or DSM117340_RS15455 | -

Genes: DSM117340_RS00095, WP_089888312.1, acs, WP_089891159.1, WP_089889128.1, DSM117340_RS00050, DSM117340_RS15455, DSM117340_RS03145, DSM117340_RS09250, DSM117340_RS00090, DSM117340_RS03600